LPS O-antigen biosynthesis in Luteibacter yeojuensis

Class: Bacterial outer membrane biogenesis. Proteins placed by automatic annotation (unreviewed entries).

Member: dTDP-4-dehydrorhamnose reductase (EC 1.1.1.133). Genes: VI08_13405 (A0A0F3KK85), rfbD (HBF32_09925, A0A7X5QUR0)
  dTDP-beta-L-rhamnose + NADP(+) = dTDP-4-dehydro-beta-L-rhamnose + NADPH + H(+) [RHEA:21796]
